Organism: Populus trichocarpa
Source: MapMan bin assignment (PLAZA 5.0)

Isopentenyl phosphate kinase (1):
LOC7492908

Mono-/sesquiterpene-/diterpene synthase (35):
- LOC112323283 (probable terpene synthase 6)
- LOC18095213 (terpene synthase 10)
- LOC18102943 ((3S,6E)-nerolidol synthase 1)
- LOC18105590 (sesquiterpene synthase 2)
- LOC18107022 (isoprene synthase, chloroplastic)
- LOC18108160 (probable terpene synthase 6)
- LOC18108166 (probable terpene synthase 6)
- LOC18108167 (probable terpene synthase 6)
- LOC18108267 (probable terpene synthase 6)
- LOC18110370 (terpene synthase 10)
- LOC18110372 (probable terpene synthase 6)
- LOC18110374 (terpene synthase 10)
- LOC18110516 (terpene synthase 10)
- LOC7454979 ((-)-germacrene D synthase)
- LOC7457170 (probable terpene synthase 6)
- LOC7457783 (sesquiterpene synthase 2)
- LOC7465908 (terpene synthase 10)
- LOC7480434 (probable terpene synthase 3)
- LOC7485016 (probable terpene synthase 9)
- LOC7485020 (probable terpene synthase 12)
- LOC7490764 ((3S,6E)-nerolidol synthase 1)
- LOC7494350 ((E,E)-geranyllinalool synthase)
- LOC7495294 (alpha-farnesene synthase)
- Potri.004G030400
- Potri.011G130666
- Potri.019G016118
- Potri.019G016400
- Potri.019G016500
- Potri.019G023000
- Potri.019G023014
- Potri.019G023016
- Potri.019G023020
- Potri.019G044900
- Potri.019G045300
- Potri.019G045400

Triterpenoid synthase (15):
- LOC18103247 (beta-amyrin synthase)
- LOC18104702 (beta-amyrin synthase)
- LOC18104704 (beta-amyrin synthase)
- LOC18107876 (cycloartenol synthase)
- LOC7465577 (beta-amyrin synthase)
- LOC7465579 (cycloartenol synthase)
- LOC7472575 (beta-amyrin synthase)
- LOC7479056 (beta-amyrin synthase 2)
- LOC7485522 (cycloartenol synthase)
- LOC7487228 (cycloartenol synthase)
- LOC7496060 (lupeol synthase)
- LOC7497756 (beta-amyrin synthase-like)
- Potri.014G002500
- Potri.019G079150
- Potri.019G079200

MapMan bin: Secondary metabolism > terpenoids > terpene biosynthesis
Identifier: 9.1.4
Parent bin: Secondary metabolism > terpenoids
Child terms with annotated genes: Secondary metabolism > terpenoids > terpene biosynthesis > isopentenyl phosphate kinase (1); Secondary metabolism > terpenoids > terpene biosynthesis > mono-/sesquiterpene-/diterpene synthase (35); Secondary metabolism > terpenoids > terpene biosynthesis > triterpenoid synthase (15)
